Phytoene biosynthesis in Prauserella isguenensis

Class: Carotenoid biosynthesis. Proteins placed by automatic annotation (unreviewed entries).

Other members. Genes: FHS23_002926 (A0A839S5G3)
